A KEGG organism pathway
Organism: Kutzneria sp. CA-103260 (Prokaryotes > Bacteria > Actinomycetota > Kutzneria)
Projected from a reference pathway through KEGG orthologs, so not all of it need apply to this organism.

Genes:
  rnc (JJ691_92420): ribonuclease III [K03685; EC 3.1.26.3]
  JJ691_59520: oligoribonuclease [K13288; EC 3.1.-.-]
  JJ691_93740: RIO kinase 1 [K07178; EC 2.7.11.1]

Name of this pathway: Ribosome biogenesis in eukaryotes - Kutzneria sp. CA-103260
KEGG pathway kut03008
Class: Genetic Information Processing > Translation

Ribosomes are the cellular factories responsible for making proteins. In eukaryotes, ribosome biogenesis involves the production and correct assembly of four rRNAs and about 80 ribosomal proteins. It requires hundreds of factors not present in the mature particle. In the absence of these proteins, ribosome biogenesis is stalled and cell growth is terminated even under optimal growth conditions. The primary pre-rRNA transcript is assembled into the 90S pre-ribosome, which contains both 40S and 60S assembly factors. Within this complex, the pre-rRNA is cleaved. pre-60S ribosomes are subjected to several sequential processing steps in the nucleoplasm involving numerous assembly intermediates before it is exported to the cytoplasm and matured into the 60S ribosomal subunit. The pre-40S ribosome is matured to the small ribosomal subunit in the cytoplasm by cleavage.
